MapMan bin: Protein homeostasis > ubiquitin-proteasome system > ubiquitin-fold protein deconjugation > RUB deconjugation > deneddylase activities > hydrolase (UCH3)
Species: Trifolium pratense
Database: MapMan bin assignment (PLAZA 5.0)
Identifier: 19.2.3.3.2.2
Parent bin: Protein homeostasis > ubiquitin-proteasome system > ubiquitin-fold protein deconjugation > RUB deconjugation > deneddylase activities

Genes assigned to this bin (2):
- TPR.G10445
- TPR.G4685
